A KEGG organism pathway
Organism: Rosistilla carotiformis (Prokaryotes > Bacteria > Planctomycetota > Rosistilla)
The steps and any description are KEGG's general ones. This genome's genes are matched to them by orthology.
Only part of this genome's gene assignments is listed here.

## Reaction sequence 1 (genes listed for only part of it)
1) L-Glutamate => 4-Aminobutanoate. L-Glutamate <=> 4-Aminobutanoate + CO2 (R00261, EC 4.1.1.15). Catalysed by glutamate decarboxylase: gadB (Poly24_02800).
2) 4-Aminobutanoate <=> Succinate semialdehyde. Reaction R01648 or R10178.
3) Succinate semialdehyde => Succinate. Succinate semialdehyde + NAD+ + H2O <=> Succinate + NADH + H+ (R00713, EC 1.2.1.16). Catalysed by succinate-semialdehyde dehydrogenase / glutarate-semialdehyde dehydrogenase: gabD1 (Poly24_53320). Alternatively: Succinate semialdehyde + NADP+ + H2O <=> Succinate + NADPH + H+ (R00714, EC 1.2.1.16, 1.2.1.79). Catalysed by succinate-semialdehyde dehydrogenase / glutarate-semialdehyde dehydrogenase: gabD1.

## Further reactions
- L-Glutamate <=> Ammonia + 2-Oxoglutarate. L-Glutamate + NAD+ + H2O <=> 2-Oxoglutarate + Ammonia + NADH + H+ (R00243, EC 1.4.1.3). Catalysed by glutamate dehydrogenase (NAD(P)+): gdhA_2 (Poly24_41280).
- L-Glutamate <=> Ammonia + 2-Oxoglutarate. L-Glutamate + NADP+ + H2O <=> 2-Oxoglutarate + Ammonia + NADPH + H+ (R00248, EC 1.4.1.13, 1.4.1.3, 1.4.1.4). Catalysed by glutamate dehydrogenase (NAD(P)+): gdhA_2; glutamate dehydrogenase (NADP+): gdhA_1 (Poly24_33670); glutamate synthase (NADPH) large chain: gltB_1 (Poly24_51350); glutamate synthase (NADPH) small chain: gltB_2 (Poly24_51360).
- L-Glutamine + 2-Oxoglutarate => L-Glutamate. 2 L-Glutamate + NADP+ <=> L-Glutamine + 2-Oxoglutarate + NADPH + H+ (R00114, EC 1.4.1.13). Catalysed by glutamate synthase (NADPH) large chain: gltB_1; glutamate synthase (NADPH) small chain: gltB_2.
- L-Glutamate => L-Glutamine. ATP + L-Glutamate + Ammonia <=> ADP + Orthophosphate + L-Glutamine (R00253, EC 6.3.1.2). Catalysed by glutamine synthetase: glnA1 (Poly24_34410), glnII (Poly24_45200).
- L-Glutamine => Ammonia + L-Glutamate. L-Glutamine + H2O <=> L-Glutamate + Ammonia (R00256, EC 3.5.1.2, 6.3.5.5). Catalysed by carbamoyl-phosphate synthase large subunit: carB (Poly24_33040); carbamoyl-phosphate synthase small subunit: carA (Poly24_15530); phosphoribosylformylglycinamidine synthase subunit PurQ / glutaminase: purQ (Poly24_43730).
- L-Glutamine => Carbamoyl phosphate. 2 ATP + L-Glutamine + HCO3- + H2O <=> 2 ADP + Orthophosphate + L-Glutamate + Carbamoyl phosphate (R00575, EC 6.3.5.5). Catalysed by carbamoyl-phosphate synthase large subunit: carB; carbamoyl-phosphate synthase small subunit: carA.
- L-Glutamine => D-Glucosamine 6-phosphate. L-Glutamine + D-Fructose 6-phosphate <=> L-Glutamate + D-Glucosamine 6-phosphate (R00768, EC 2.6.1.16). Catalysed by glutamine---fructose-6-phosphate transaminase (isomerizing): glmS (Poly24_00930).
- L-Glutamine => 5-Phosphoribosylamine. 5-Phosphoribosylamine + Diphosphate + L-Glutamate <=> L-Glutamine + 5-Phospho-alpha-D-ribose 1-diphosphate + H2O (R01072, EC 2.4.2.14). Catalysed by amidophosphoribosyltransferase: purF (Poly24_51080).
- (S)-1-Pyrroline-5-carboxylate <=> L-Glutamate. (S)-1-Pyrroline-5-carboxylate + NAD+ + 2 H2O <=> L-Glutamate + NADH + H+ (R00707, EC 1.2.1.88). Catalysed by RHH-type transcriptional regulator, proline utilization regulon repressor / proline dehydrogenase / delta 1-pyrroline-5-carboxylate dehydrogenase: rocA1 (Poly24_46110).
- (S)-1-Pyrroline-5-carboxylate <=> L-Glutamate. (S)-1-Pyrroline-5-carboxylate + NADP+ + 2 H2O <=> L-Glutamate + NADPH + H+ (R00708, EC 1.2.1.88). Catalysed by RHH-type transcriptional regulator, proline utilization regulon repressor / proline dehydrogenase / delta 1-pyrroline-5-carboxylate dehydrogenase: rocA1.
- Pyruvate => L-Alanine. L-Alanine + NAD+ + H2O <=> Pyruvate + Ammonia + NADH + H+ (R00396, EC 1.4.1.1). Catalysed by alanine dehydrogenase: ald (Poly24_20390).
- L-Alanine => Pyruvate. L-Alanine + Glyoxylate <=> Pyruvate + Glycine (R00369, EC 2.6.1.44). Catalysed by alanine-glyoxylate transaminase / serine-glyoxylate transaminase / serine-pyruvate transaminase: pucG (Poly24_52870).
- L-Aspartate <=> Oxaloacetate. L-Aspartate + 2-Oxoglutarate <=> Oxaloacetate + L-Glutamate (R00355, EC 2.6.1.1). Catalysed by aspartate aminotransferase: Poly24_55340.
- L-Aspartate => Oxaloacetate. L-Aspartate + H2O + Oxygen <=> Oxaloacetate + Ammonia + Hydrogen peroxide (R00357, EC 1.4.3.16). Catalysed by L-aspartate oxidase: nadB (Poly24_46700).
- L-Aspartate <=> L-Asparagine. ATP + L-Aspartate + L-Glutamine + H2O <=> AMP + Diphosphate + L-Asparagine + L-Glutamate (R00578, EC 6.3.5.4). Catalysed by asparagine synthase (glutamine-hydrolysing): asnB_1 (Poly24_19310), asnB_2 (Poly24_32590), asnB_3 (Poly24_50970), asnB_4 (Poly24_51590), asnB_5 (Poly24_54580).
- L-Aspartate => N6-(1,2-Dicarboxyethyl)-AMP. GTP + IMP + L-Aspartate <=> GDP + Orthophosphate + N6-(1,2-Dicarboxyethyl)-AMP (R01135, EC 6.3.4.4). Catalysed by adenylosuccinate synthase: purA (Poly24_37910).
- N6-(1,2-Dicarboxyethyl)-AMP => Fumarate. N6-(1,2-Dicarboxyethyl)-AMP <=> Fumarate + AMP (R01083, EC 4.3.2.2). Catalysed by adenylosuccinate lyase: purB (Poly24_21940).
- L-Aspartate => N-Carbamoyl-L-aspartate. Carbamoyl phosphate + L-Aspartate <=> Orthophosphate + N-Carbamoyl-L-aspartate (R01397, EC 2.1.3.2). Catalysed by aspartate carbamoyltransferase catalytic subunit: pyrB_1 (Poly24_03110), pyrB_2 (Poly24_19320).
- L-Aspartate => N-(L-Arginino)succinate. ATP + L-Citrulline + L-Aspartate <=> AMP + Diphosphate + N-(L-Arginino)succinate (R01954, EC 6.3.4.5). Catalysed by argininosuccinate synthase: argG (Poly24_06000).
- N-(L-Arginino)succinate => Fumarate. N-(L-Arginino)succinate <=> Fumarate + L-Arginine (R01086, EC 4.3.2.1). Catalysed by argininosuccinate lyase: Poly24_31730.

This pathway is Alanine, aspartate and glutamate metabolism - Rosistilla carotiformis.
KEGG pathway rcf00250
Class: Metabolism > Amino acid metabolism
